Organism: Cephaloticoccus capnophilus. Proteins placed by automatic annotation (unreviewed entries).

Sub-pathway: 5-phospho-alpha-D-ribose 1-diphosphate from D-ribose 5-phosphate (route I)
Step 1 of 1: ribose-phosphate diphosphokinase (EC 2.7.6.1). Genes: prs (AXK12_07125, A0A139SIY7)
  D-ribose 5-phosphate + ATP = 5-phospho-alpha-D-ribose 1-diphosphate + AMP + H(+) [RHEA:15609]

Pathway: 5-phospho-alpha-D-ribose 1-diphosphate biosynthesis (metabolic intermediate biosynthesis) in Cephaloticoccus capnophilus.
